Glutathione metabolism in Mesoflavibacter zeaxanthinifaciens subsp. sabulilitoris

Class: Sulfur metabolism. Proteins placed by automatic annotation (unreviewed entries).

Member: glutathione gamma-glutamate hydrolase (EC 3.4.19.13); gamma-glutamyltransferase (EC 2.3.2.2). Genes: ggt (C7H61_07635, A0A2T1NF98)
  an S-substituted glutathione + H2O = an S-substituted L-cysteinylglycine + L-glutamate [RHEA:59468]
  glutathione + H2O = L-cysteinylglycine + L-glutamate [RHEA:28807]
  an N-terminal (5-L-glutamyl)-[peptide] + an alpha-amino acid = 5-L-glutamyl amino acid + an N-terminal L-alpha-aminoacyl-[peptide] [RHEA:23904]
